Organism: Microbacterium terrae. Proteins placed by automatic annotation (unreviewed entries).

Sub-pathway: L-kynurenine from L-tryptophan
Step 1 of 2: tryptophan 2,3-dioxygenase (EC 1.13.11.11). Genes: kynA (RS81_01035, A0A0M2HDB9)
  L-tryptophan + O2 = N-formyl-L-kynurenine [RHEA:24536]

Pathway: L-tryptophan degradation via kynurenine pathway (amino-acid degradation) in Microbacterium terrae.
